One subsystem of AGORA2 Helicobacter bilis WiWa, a genome-scale metabolic model of Helicobacter bilis WiWa, version 2.01: 116 reactions and 107 genes.
Reactions are grouped by the subsystem they have in other AGORA2 strains.

reaction | equation | compartment | EC | gene rule | PMID
Demand for ATP, Cytosolic | ATP + Water → ADP + proton + hydrogenphosphate | cytoplasm | - | - | -
DNA replication | → DNA replication | cytoplasm | - | (gyrA [WP_004084151.1] or C826_RS00945) and unknown genes and C826_RS04990 and (C826_RS04985 or gyrB [WP_004086337.1]) and C826_RS09665 and (C826_RS04980 or C826_RS01480) and unknown gene and C826_RS02080 and C826_RS02175 and unknown gene and (dnaG [WP_027338479.1] or C826_RS11580 or C826_RS08485 or C826_RS11860 or C826_RS02345 or dnaG [WP_004087729.1]) and unknown genes and (C826_RS05835 or WP_004086700.1) and (dnaA [WP_004086340.1] or C826_RS04995) and unknown gene and C826_RS12190 and (C826_RS08570 or M1L96_RS07815 [WP_004087750.1]) | -
Protein biosynthesis | → Protein biosynthesis | cytoplasm | - | C826_RS02010 and C826_RS05310 and C826_RS01510 and C826_RS10180 and C826_RS08565 and C826_RS05725 and C826_RS05275 and unknown gene and C826_RS01015 and unknown gene and (C826_RS01625 or C826_RS07135) and C826_RS00780 and C826_RS05365 and C826_RS07060 and C826_RS08520 and C826_RS08670 and C826_RS05465 and C826_RS03585 and C826_RS05370 and C826_RS05460 and C826_RS03600 and C826_RS05340 and C826_RS08535 and C826_RS05285 and C826_RS11120 and C826_RS03665 and C826_RS03690 and C826_RS05320 and C826_RS06815 and C826_RS00315 and C826_RS05335 and C826_RS00705 and (C826_RS05770 or tilS [WP_004086667.1]) and C826_RS10175 and unknown gene and C826_RS05440 and C826_RS10555 and C826_RS05415 and C826_RS02220 and C826_RS05450 and C826_RS07840 and C826_RS03805 and C826_RS10190 and C826_RS01410 and C826_RS04760 and C826_RS05315 and C826_RS06110 and C826_RS05280 and C826_RS10365 and C826_RS08525 and C826_RS05095 and C826_RS00870 and C826_RS02225 and C826_RS05325 and C826_RS05305 and C826_RS05350 and C826_RS10925 and C826_RS05445 and C826_RS09440 and C826_RS11340 and C826_RS01140 and C826_RS10170 and C826_RS05295 and C826_RS03800 and C826_RS01020 and C826_RS05345 and C826_RS05690 and C826_RS08575 and C826_RS10165 and C826_RS05330 and C826_RS01690 and C826_RS05360 and C826_RS03580 and C826_RS05355 and C826_RS05300 and unknown gene and C826_RS05290 | -
RNA transcription | → RNA transcription | cytoplasm | - | unknown gene and rnpA [WP_004088119.1] and C826_RS05455 and unknown genes and C826_RS01720 and C826_RS10550 and unknown gene and C826_RS04955 and C826_RS10185 and unknown gene and (rnc [WP_004087753.1] or C826_RS08585) and (C826_RS08860 or WP_004087946.1) | -
Boundary reactions, cytoplasm, leaves the system: 4-Hydroxy-benzyl alcohol; 5-deoxyribose; S-Adenosyl-4-methylthio-2-oxobutanoate; Sodium; Biotin; 5-Deoxyadenosine; [ThiS protein].
Boundary reactions, cytoplasm, both ways: 4,5-dihydroxy-2,3-pentanedione; Produced biomass; Sulfur; Thiocarboxy-[ThiS protein].
Boundary reactions, extracellular, both ways: L-dopa; 4-Aminobutanoate; 7-Aminoclonazepam; chenodeoxycholate; Acetoacetate; 2-Oxoglutarate; L-alanyl-L-aspartate; L-alanyl-L-glutamine; L-alanyl-L-glutamate; L-alanylglycine; L-alanyl-L-histidine; L-alanyl-L-leucine; L-alanyl-L-threonine; 7-Amino Nitrozepam; L-arginine; L-asparagine; arsenite; arsenate; L-aspartate; (R)-3-hydroxybutyrate; Butyrate; benzoate; Benzamide; calcium(2+); Cadmium; L-cysteinylglycine; Chloramphenicol; Cholate; Chloride; Carbon dioxide; Co2+; Cu2+; Clonazepam; deoxycholic acid; laurate; glycochenodeoxycholate; Dopamine; Fe2+; Fe3+; Fumarate; glycolaldehyde; glycocholate; L-glutamate; Glycine; Glycyl-L-asparagine; Glycyl-L-aspartate; Glycerol; Gly-Cys; Glycyl-L-glutamine; Glycyl-L-glutamate; Glycylleucine; Glycyl-L-methionine; Glycylphenylalanine; Glycylproline; Glycyl-L-tyrosine; proton; Water; Hg2+; potassium; L-lactate; L-lysine; L-malate; methanol; D-Methionine; L-methionine; L-methionyl-L-alanine; L-methionine-R-sulfoxide; L-Methionine Sulfoxide; magnesium; Mn2+; Menaquinone 8; Sodium; Nitrosochloramphenicol; Ammonium; NMN; Nitrite; Nitrazepam, Benzalin, Neozepam; O2; octadecanoate (n-C18:0); Ornithine; Lead; Protoheme; hydrogenphosphate; Pimelate; (R)-Pantothenate; Diphosphate; L-proline; Riboflavin; L-serine; sulfate; Spermidine; Succinate; Taurine; taurocholate; taurochenodeoxycholate; Taurodeoxycholic acid; Thiamin; tetradecanoate (n-C14:0); L-tyrosine; Urea; Zinc.

Subsystem: Exchange/demand reaction